485880.11 (emmamglass/ProbioticsAndWomensHealth): Glutathione metabolism
Organism: Pseudomonas kurunegalensis
11 reactions and 19 genes.
The model file names no subsystems; reactions are grouped by the subsystem or pathway that their identifiers have in BiGG, VMH, KEGG or MetaCyc, so a group may be only a fragment of its pathway.
The model names genes by KEGG entries, such as ppi:YSA_08745. These are probably homologs, not this organism's own genes.

- NADP + Isocitrate -> NADPH + CO2 + 2-Oxoglutarate in the cytosol. Isocitrate Dehydrogenase (Nadp+) (EC 1.1.1.42), encoded by ppi:YSA_08745 or ppu:PP_4011.
- Cadaverine + S-Adenosylmethioninamine <-> Aminopropylcadaverine + H+ + 5-Methylthioadenosine in the cytosol. S-adenosylmethioninamine:cadaverine 3-aminopropyltransferase (EC 2.5.1.16), encoded by enm:EBS_0672.
- R-S-Glutathione + H2O <-> R-S-Cysteinylglycine + L-Glutamate in the cytosol. (5-Glutamyl)-peptide:amino-acid 5-glutamyltransferase (EC 2.3.2.2), encoded by ppg:PputGB1_2389 or pput:L483_27790 or hpaz:K756_11830.
- L-Cysteine + ATP + L-Glutamate -> ADP + Phosphate + H+ + gamma-Glutamylcysteine in the cytosol. Gamma-Glutamylcysteine Synthetase (EC 6.3.2.2), encoded by fre:Franean1_2292 or ppun:PP4_02620 or pput:L483_11515.
- gamma-Glutamylcysteine + ATP + Glycine -> ADP + Phosphate + GSH + H+ in the cytosol. Glutathione Synthase (EC 6.3.2.3), encoded by ppg:PputGB1_5043.
- GSH + L-Amino acid <-> (5-L-Glutamyl)-L-amino acid + Cys-Gly in the cytosol. Glutathione:L-Amino-Acid 5-Glutamyltransferase (EC 2.3.2.2), encoded by ppg:PputGB1_2389 or pput:L483_27790 or hpaz:K756_11830.
- Cys-Gly + H2O <-> Glycine + L-Cysteine in the cytosol. L-cysteinylglycine dipeptidase (EC 3.4.11.1, 3.4.11.2, 3.4.11.23), encoded by ppg:PputGB1_0986 or colw:A3Q33_03415 or ppg:PputGB1_1549 or tav:G4V39_07670.
- R-S-Cysteinylglycine + H2O <-> R-S-Alanine + Glycine in the cytosol. Cytosol Aminopeptidase (EC 3.4.11.1, 3.4.11.2, 3.4.11.23), encoded by ppg:PputGB1_0986 or colw:A3Q33_03415 or ppg:PputGB1_1549 or tav:G4V39_07670.
- H2O + GSH <-> L-Glutamate + Cys-Gly in the cytosol. Glutathione Gamma-Glutamylaminopeptidase (EC 2.3.2.2, 3.4.19.13), encoded by ppg:PputGB1_2389 or pput:L483_27790 or hpaz:K756_11830.
- H2O2 + 2 GSH -> 2 H2O + Oxidized glutathione in the cytosol. GLUTATHIONE PEROXIDASE 6 (EC 1.11.1.9), encoded by ppi:YSA_02414 or ppg:PputGB1_0816 or ppun:PP4_39100.
- NADPH + H+ + Oxidized glutathione <-> NADP + 2 GSH in the cytosol. Glutathione Reductase (Nadph) (EC 1.6.4.2, 1.8.1.7), encoded by ppun:PP4_18620 or mzh:Mzhil_1631.